Protein biosynthesis > organelle machinery
Sorghum bicolor, MapMan bin assignment (PLAZA 5.0)

Identifier: 17.7
Parent bin: Protein biosynthesis
Child terms with annotated genes: Protein biosynthesis > organelle machinery > mitochondrial ribosome (61); Protein biosynthesis > organelle machinery > plastidial ribosome (55); Protein biosynthesis > organelle machinery > translation initiation (5); Protein biosynthesis > organelle machinery > translation elongation (8); Protein biosynthesis > organelle machinery > translation termination (8); Protein biosynthesis > organelle machinery > peptide deformylation (2)

Protein biosynthesis > organelle machinery > mitochondrial ribosome (61):
Sobic.007G178401, LOC8071643, LOC8079713, LOC8083396, LOC8074578, LOC8076048, Sobic.009G195400, LOC8069044, LOC8081713, LOC8078164, LOC110431847, LOC8064903, LOC8061138, LOC8080615, LOC8066075, LOC8055354, LOC8067566, LOC110432552, LOC8085797, LOC8082382, LOC8067154, LOC8062138, LOC8084657, LOC8081352, LOC8071432,
LOC8064541, Sobic.007G019100, LOC8067522, LOC8079529, LOC8054402, LOC8079435, LOC8068962, LOC8079497, LOC8069115, LOC8071244, LOC8079012, LOC8085447, LOC8061930, LOC8063825, LOC8071153, LOC8054757, LOC8084415, LOC8074048, Sobic.001G096200, LOC8072011, LOC8084888, LOC8057078, LOC8061121, LOC8077687, LOC8074204,
LOC110436562, LOC8054134, LOC110434418, LOC8066124, LOC8072244, LOC8082909, LOC8065211, LOC8078675, LOC8059939, LOC8085621, LOC110437047

Protein biosynthesis > organelle machinery > plastidial ribosome (55):
LOC8071244, LOC8074547, Sobic.003G173266, LOC8077151, LOC8065677, LOC8082674, LOC8078804, LOC8073437, Sobic.005G139900, Sobic.002G044500, LOC8057538, LOC8083964, Sobic.001G469933, Sobic.002G148166, rps2, LOC8076862, LOC8075691, LOC8061379, Sobic.010G052866, LOC8072074, LOC8056405, LOC110431438, LOC8085722, LOC8072460, LOC110434129,
LOC8064876, LOC8059054, LOC8056134, LOC110436277, LOC8082351, LOC8079691, LOC8068015, LOC8059374, LOC8081054, LOC8080817, LOC8061815, LOC8070789, LOC8083304, LOC8060897, LOC8060137, LOC8057389, LOC8056875, LOC8073975, LOC8084491, LOC8079435, LOC8054924, Sobic.003G168425, LOC8063470, LOC8084888, LOC8074048,
LOC110436562, Sobic.003G166400, LOC8068416, LOC8069333, LOC8066124

Protein biosynthesis > organelle machinery > translation initiation (5):
LOC8061800, LOC8063078, LOC8071523, LOC8075861, LOC8082736

Protein biosynthesis > organelle machinery > translation elongation (8):
- LOC8083327 (elongation factor G-2, chloroplastic)
- LOC8081215 (elongation factor P)
- LOC110433286 (elongation factor Ts, mitochondrial)
- LOC8056476 (elongation factor Tu, chloroplastic)
- LOC8072259 (uncharacterized LOC8072259)
- LOC8074861 (elongation factor P)
- LOC8060888 (elongation factor G, mitochondrial)
- LOC8061408 (elongation factor Tu, mitochondrial)

Protein biosynthesis > organelle machinery > translation termination (8):
LOC8082710, LOC8077931, LOC8073704, LOC8083995, LOC8071287, LOC8070177, LOC8066076, LOC8081723

Protein biosynthesis > organelle machinery > peptide deformylation (2):
- LOC8058210 (peptide deformylase 1B, chloroplastic)
- LOC8073103 (peptide deformylase 1A, chloroplastic)
